CRISPR-Cas system in Aquisediminimonas profunda DS48-3

Genome GCF_019443285.1 (Alphaproteobacteria); 1 of 46 orthologous groups present.

- Csa3, CRISPR-associated protein Csa3, CARF domain (COG3415): K0O24_RS06125 (WP_219894993.1, 93 aa)
Not found in this genome: Cas3 (COG1203), Csm5 (COG1332), Cmr4 (COG1336), Csm3 (COG1337), Cas2 (COG1343), Cas10 (COG1353), Cmr1 (COG1367), Csm2 (COG1421), Cas4 (COG1468), Csx1 (COG1517), Cas1 (COG1518), Csm4 (COG1567), Cas6 (COG1583), Cmr6 (COG1604), Cas5 (COG1688), Cmr3 (COG1769), Cas7 (COG1857), Cas3 (COG2254), Cmr5 (COG3337), Cas9 (COG3513), Cas7 (COG3649), Csm6 (COG4006), Cas4 (COG4343), Cas6a (COG5551), Cas10d (COG5930), Cas12a (COG5931), Cas3f (COG5932), Cas5f (COG5933), Cas6e (COG5934), Cas6f (COG5935), Cas7f (COG5936), Cas8a4 (COG5937), Cas8b1 (COG5938), Cas8b2 (COG5939), Cas8b3 (COG5940), Cas8c (COG5941), Cas8e (COG5942), Cas8f (COG5943), Cas8g1 (COG5944), Csb1gr7 (COG5945), Csb5gr5 (COG5946), Csc1gr5 (COG5947), Csc2gr7 (COG5948), Cse2gr11 (COG5949), Csx10gr5 (COG5950)
